L-arginine biosynthesis in Saccharicrinis carchari

Class: Amino-acid biosynthesis. Proteins placed by automatic annotation (unreviewed entries).

Sub-pathway: N(2)-acetyl-L-ornithine from L-glutamate
Step 2 of 4: acetylglutamate kinase (EC 2.7.2.8). Genes: argB (SAMN06265379_102301, A0A521C3D8)
  N-acetyl-L-glutamate + ATP = N-acetyl-L-glutamyl 5-phosphate + ADP [RHEA:14629]
Step 3 of 4: N-acetyl-gamma-glutamyl-phosphate reductase (EC 1.2.1.38). Genes: argC (SAMN06265379_102295, A0A521C362)
  N-acetyl-L-glutamate 5-semialdehyde + phosphate + NADP(+) = N-acetyl-L-glutamyl 5-phosphate + NADPH + H(+) [RHEA:21588]

Sub-pathway: carbamoyl phosphate from bicarbonate
Step 1 of 1: carbamoyl-phosphate synthase (glutamine-hydrolyzing) (EC 6.3.5.5). Genes: carA (SAMN06265379_104270, A0A521D5P6)
  hydrogencarbonate + L-glutamine + 2 ATP + H2O = carbamoyl phosphate + L-glutamate + 2 ADP + phosphate + 2 H(+) [RHEA:18633]
  L-glutamine + H2O = L-glutamate + NH4(+) [RHEA:15889]

Sub-pathway: L-arginine from L-ornithine and carbamoyl phosphate
Step 3 of 3: argininosuccinate lyase (EC 4.3.2.1). Genes: argH (SAMN06265379_102303, A0A521C3E7)
  2-(N(omega)-L-arginino)succinate = fumarate + L-arginine [RHEA:24020]

Not placed at a step:
Member: N-succinylornithine carbamoyltransferase (EC 2.1.3.11). Genes: argF' (SAMN06265379_102300, A0A521C1F4)
  N(2)-succinyl-L-ornithine + carbamoyl phosphate = N(2)-succinyl-L-citrulline + phosphate + H(+) [RHEA:25884]
Other members. Genes: SAMN06265379_102294 (A0A521C185), argR (SAMN06265379_102292, A0A521C1A7)
